MapMan bin: External stimuli response > pathogen > pattern-triggered immunity (PTI) network > fungal elicitor response
Species: Citrus clementina
Database: MapMan bin assignment (PLAZA 5.0)
Identifier: 26.9.1.2
Parent bin: External stimuli response > pathogen > pattern-triggered immunity (PTI) network
Child terms with annotated genes: External stimuli response > pathogen > pattern-triggered immunity (PTI) network > fungal elicitor response > CERK1-LYK5 chitin receptor complex (4); External stimuli response > pathogen > pattern-triggered immunity (PTI) network > fungal elicitor response > chitin receptor protein kinase (CEBiP) (1); External stimuli response > pathogen > pattern-triggered immunity (PTI) network > fungal elicitor response > protein kinase (PBL27/RLCK185) (4)

External stimuli response > pathogen > pattern-triggered immunity (PTI) network > fungal elicitor response > CERK1-LYK5 chitin receptor complex (4):
- LOC18050694 (chitin elicitor receptor kinase 1)
- LOC18051028 (lysM domain receptor-like kinase 3)
- Ciclev10017541m.g
- LOC18050695 (chitin elicitor receptor kinase 1)

External stimuli response > pathogen > pattern-triggered immunity (PTI) network > fungal elicitor response > chitin receptor protein kinase (CEBiP) (1):
LOC18033990

External stimuli response > pathogen > pattern-triggered immunity (PTI) network > fungal elicitor response > protein kinase (PBL27/RLCK185) (4):
- LOC18032499 (serine/threonine-protein kinase PBL27)
- LOC18044686 (serine/threonine-protein kinase PBS1)
- LOC18038011 (probable serine/threonine-protein kinase PBL7)
- LOC18045283 (probable serine/threonine-protein kinase PBL7)
